Membrane Lipid Metabolism in Facklamia ignava CCUG 37419
Subsystem of EMBL GEMs Facklamia ignava CCUG 37419, a genome-scale metabolic model of Facklamia ignava CCUG 37419. It holds 5 reactions and 1 gene.
The model file names no subsystems; reactions are grouped by the subsystem or pathway that their identifiers have in BiGG, VMH, KEGG or MetaCyc, so a group may be only a fragment of its pathway.

1. Acetyl-CoA C-acetyltransferase (ACACT1r), EC 2.3.1.9
   2 Acetyl-CoA <=> Acetoacetyl-CoA + CoA  (cytosol)
   Genes: WP_006701805.1

2. Acetyl-CoA C-acyltransferase (butanoyl-CoA) (r) (ACACT2r), EC 2.3.1.9
   Acetyl-CoA + Butanoyl-CoA <=> 3-Oxohexanoyl-CoA + CoA  (cytosol)
   Genes: WP_006701805.1

3. 3-hydroxyacyl-CoA dehydrogenase (3-oxohexanoyl-CoA) (HACD2), EC 1.1.1.35
   3-Oxohexanoyl-CoA + H+ + NADH <=> (S)-3-Hydroxyhexanoyl-CoA + NAD+  (cytosol)

4. 3-hydroxyacyl-CoA dehydratase (3-hydroxyhexanoyl-CoA) (ECOAH2), EC 4.2.1.74
   (S)-3-Hydroxyhexanoyl-CoA <=> H2O + Trans-Hex-2-enoyl-CoA  (cytosol)

5. Acyl-CoA dehydrogenase (hexanoyl-CoA) (ACOAD2f), EC 1.3.99.3
   FAD + Hexanoyl-CoA (n-C6:0CoA) <=> FADH2 + Trans-Hex-2-enoyl-CoA  (cytosol)